Pathway: Autophagy - animal - Aedes albopictus (Asian tiger mosquito)
KEGG pathway aalb04140
Organism: Aedes albopictus (Asian tiger mosquito) (Eukaryotes > Animals > Insects > Diptera)
Projected from a reference pathway through KEGG orthologs, so not all of it need apply to this organism.
Class: Cellular Processes > Transport and catabolism

Interactions and regulation (reference wiring, genes placed by orthology)
  Key: -> activation, -| inhibition, => induced expression, =| repressed expression, --- binding, -+- dissociation, ..> indirect effect, -/- lost interaction, ... state change.
  109403160 [INS] group (109403160 [INS], 109403183 [INS], 109622174 [INS], 115268336 [INS]) -> chico
  109403160 [INS] group -> Ras85D/Ras64B/109398830 [RRAS2] (indirect effect)
  chico -> Pi3K21B/109397596 [PIK3CA_B_D]
  Pi3K21B/109397596 [PIK3CA_B_D] -> Phosphatidylinositol-3,4,5-trisphosphate (phosphorylation)
  Phosphatidylinositol-3,4,5-trisphosphate -> 109402475 [PDPK1] group (109402475 [PDPK1], 109416607 [PDPK1], 109432818 [PDPK1], 115261561 [PDPK1])
  109402475 [PDPK1] group -> Akt (phosphorylation)
  Akt -| the complex of 109403439 [TSC2] + Tsc1 (phosphorylation)
  the complex of 109403439 [TSC2] + Tsc1 -| Rheb/115258113 [RHEB]
  Rheb/115258113 [RHEB] -> the complex of raptor + Tor + 109397918 [MLST8]
  the complex of raptor + Tor + 109397918 [MLST8] -> Tap42; S6k
  the complex of raptor + Tor + 109397918 [MLST8] -| Atg1; 109404752 [ATG13] (phosphorylation)
  S6k -| chico (indirect effect)
  Tap42 -> mts/109431326 [PPP2C]
  mts/109431326 [PPP2C] -| Atg1 (dephosphorylation)
  Atg1 -> 109429975 [ATG2]/115257413 [ATG2]; 109414019 [RB1CC1]; 109404752 [ATG13] (phosphorylation)
  Atg1 --- Atg101
  109404752 [ATG13] -> Atg9
  109404752 [ATG13] --- 109414019 [RB1CC1]; Atg101
  109429975 [ATG2]/115257413 [ATG2] --- Atg18a group (Atg18a, 109428719 [WIPI1_2], 109423474 [WDR45], 109432157 [WDR45])
  Ras85D/Ras64B/109398830 [RRAS2] -> 109402475 [PDPK1] group (indirect effect)
  Pten/109413637 [PTEN] -| Phosphatidylinositol-3,4,5-trisphosphate (dephosphorylation)
  Dsor1 group (Dsor1, 109419297 [MAP2K1], 109426103 [MAP2K1], 115264449 [MAP2K1]) -> rl (phosphorylation)
  rl -> the complex of 109403439 [TSC2] + Tsc1 (phosphorylation)
  raptor --- Tor
  Rab39 group (Rab39, 109412298 [RAB8A], 109422733 [RAB8A], 109427402 [RAB39B]) --- GDP
  Rab39 group --- GTP
  109430273 [HIF1A] -> BNIP3/109423197 [BNIP3] (indirect effect)
  BNIP3/109423197 [BNIP3] -| Rheb/115258113 [RHEB]
  109397918 [MLST8] --- Tor
  1-Phosphatidyl-1D-myo-inositol 3-phosphate -> Atg18a group

Genes
  109403160: uncharacterized protein LOC109403160 [K04526]
  109403183: LIRP-like [K04526]
  109622174: LIRP-like isoform X1 [K04526]
  115268336: uncharacterized protein LOC115268336 isoform X1 [K04526]
  chico (109411294): LOW QUALITY PROTEIN: uncharacterized protein LOC109411294 [K16172]
  109397596: phosphatidylinositol 4,5-bisphosphate 3-kinase catalytic subunit beta isoform [K00922; EC 2.7.1.153]
  Pi3K21B (109409609): uncharacterized protein LOC109409609 isoform X1 [K02649]
  109402475: 3-phosphoinositide-dependent protein kinase 1-like [K06276; EC 2.7.11.1]
  109416607: 3-phosphoinositide-dependent protein kinase 1-like [K06276; EC 2.7.11.1]
  109432818: 3-phosphoinositide-dependent protein kinase 1-like [K06276; EC 2.7.11.1]
  115261561: 3-phosphoinositide-dependent protein kinase 1-like [K06276; EC 2.7.11.1]
  Akt (109401058): RAC serine/threonine-protein kinase [K04456; EC 2.7.11.1]
  Pten (109408139): uncharacterized protein LOC109408139 isoform X1 [K01110; EC 3.1.3.16, 3.1.3.48, 3.1.3.67]
  109413637: uncharacterized protein LOC109413637 isoform X1 [K01110; EC 3.1.3.16, 3.1.3.48, 3.1.3.67]
  Ras85D (109406147): GTPase HRas [K07827]
  109398830: ras-like protein 2 [K07830]
  Ras64B (109429151): ras-like protein 2 [K07830]
  109419297: dual specificity mitogen-activated protein kinase kinase dSOR1-like [K04368; EC 2.7.12.2]
  109426103: LOW QUALITY PROTEIN: dual specificity mitogen-activated protein kinase kinase dSOR1 [K04368; EC 2.7.12.2]
  Dsor1 (109431812): dual specificity mitogen-activated protein kinase kinase dSOR1 [K04368; EC 2.7.12.2]
  115264449: dual specificity mitogen-activated protein kinase kinase dSOR1-like [K04368; EC 2.7.12.2]
  rl (109417712): mitogen-activated protein kinase 1-like [K04371; EC 2.7.11.24]
  109430273: LOW QUALITY PROTEIN: protein similar-like [K08268]
  109403439: tuberin isoform X1 [K07207]
  Tsc1 (109425317): hamartin [K07206]
  BNIP3 (109397285): BCL2/adenovirus E1B 19 kDa protein-interacting protein 3-like isoform X2 [K15464]
  109423197: BCL2/adenovirus E1B 19 kDa protein-interacting protein 3 isoform X1 [K15464]
  Rheb (109407229): GTP-binding protein Rheb homolog [K07208]
  115258113: GTP-binding protein Rheb homolog [K07208]
  raptor (109622875): regulatory-associated protein of mTOR isoform X1 [K07204]
  Tor (109429896): serine/threonine-protein kinase Tor [K07203; EC 2.7.11.1]
  109397918: protein LST8 homolog [K08266]
  S6k (109418942): ribosomal protein S6 kinase beta-2 isoform X1 [K04688; EC 2.7.11.1]
  Tap42 (109417740): immunoglobulin-binding protein 1-like [K17606]
  mts (109420084): serine/threonine-protein phosphatase PP2A [K04382; EC 3.1.3.16]
  109431326: serine/threonine-protein phosphatase PP2A-like [K04382; EC 3.1.3.16]
  Atg1 (109409885): serine/threonine-protein kinase unc-51 isoform X1 [K08269; EC 2.7.11.1]
  109404752: autophagy-related protein 13 homolog isoform X1 [K08331]
  Atg101 (109424777): autophagy-related protein 101-like [K19730]
  109414019: RB1-inducible coiled-coil protein 1 isoform X1 [K17589]
  109429975: autophagy-related protein 2 homolog A-like [K17906]
  109430704: autophagy-related protein 2 homolog
  115257413: autophagy-related protein 2 homolog A-like [K17906]
  109428719: WD repeat domain phosphoinositide-interacting protein 2-like isoform X1 [K17908]
  Atg18a (109621926): WD repeat domain phosphoinositide-interacting protein 2 [K17908]
  109423474: WD repeat domain phosphoinositide-interacting protein 3 [K22991]
  109432157: WD repeat domain phosphoinositide-interacting protein 3-like [K22991]
  Atg9 (109408400): LOW QUALITY PROTEIN: autophagy-related protein 9A-like [K17907]
  109412298: LOW QUALITY PROTEIN: ras-related protein Rab-8A [K07901]
  109422733: ras-related protein Rab-8A [K07901]
  Rab39 (109410121): ras-related protein Rab-39B-like [K07925]
  109427402: ras-related protein Rab-39B [K07925]
  IKKepsilon (109420658): serine/threonine-protein kinase TBK1 [K05410; EC 2.7.11.10]
  Rab1 (109424830): ras-related protein Rab-1A [K07874]
  115253816: ras-related protein Rab-1A-like [K07874]
  RagA-B (109405054): ras-related GTP-binding protein
  109622063: ras-related GTP-binding protein
  RagC-D (109406060): ras-related GTP-binding protein
